Organism: Oryza sativa ssp. indica
Source: MapMan bin assignment (PLAZA 5.0)

Genes assigned to this bin (1):
- OsR498G0613052100.01

MapMan bin: Protein biosynthesis > ribosome biogenesis > small ribosomal subunit (SSU) > SSU processome > pre-40S ribosomal subunit nuclear assembly > UtpB module > assembly factor (UTP21)
Identifier: 17.1.3.2.1.3.2
Parent bin: Protein biosynthesis > ribosome biogenesis > small ribosomal subunit (SSU) > SSU processome > pre-40S ribosomal subunit nuclear assembly > UtpB module
